Organism: Oceanirhabdus W0125-5, genome GCF_027938815.1 (Clostridia); 6 of 10 orthologous groups of one pathway present.

- AceF, Pyruvate/2-oxoglutarate dehydrogenase complex, dihydrolipoamide acyltransferase (E2) component (COG0508; EC 2.3.1.12): OW730_RS22385 (WP_271226271.1, 566 aa)
  N(6)-[(R)-dihydrolipoyl]-L-lysyl-[protein] + acetyl-CoA = N(6)-[(R)-S(8)-acetyldihydrolipoyl]-L-lysyl-[protein] + CoA
- PorA, Pyruvate:ferredoxin oxidoreductase or related 2-oxoacid:ferredoxin oxidoreductase, alpha subunit (COG0674; EC 1.2.7.1): OW730_RS04660 (WP_271227904.1, 356 aa), OW730_RS13290 (WP_271224539.1, 394 aa), OW730_RS17565 (WP_271225353.1, 1172 aa)
  2 oxidized [2Fe-2S]-[ferredoxin] + pyruvate + CoA = 2 reduced [2Fe-2S]-[ferredoxin] + acetyl-CoA + CO2 + H(+)
- PorB, Pyruvate:ferredoxin oxidoreductase or related 2-oxoacid:ferredoxin oxidoreductase, beta subunit (COG1013; EC 1.2.7.1): OW730_RS04665 (WP_271227905.1, 249 aa), OW730_RS13295 (WP_271224540.1, 299 aa), OW730_RS17565 (WP_271225353.1, 1172 aa)
  2 oxidized [2Fe-2S]-[ferredoxin] + pyruvate + CoA = 2 reduced [2Fe-2S]-[ferredoxin] + acetyl-CoA + CO2 + H(+)
- PorG, Pyruvate:ferredoxin oxidoreductase or related 2-oxoacid:ferredoxin oxidoreductase, gamma subunit (COG1014; EC 1.2.7.1): OW730_RS04670 (WP_271227906.1, 176 aa), OW730_RS11970 (WP_271229244.1, 193 aa), OW730_RS13280 (WP_271224537.1, 179 aa), OW730_RS17565 (WP_271225353.1, 1172 aa)
  2 oxidized [2Fe-2S]-[ferredoxin] + pyruvate + CoA = 2 reduced [2Fe-2S]-[ferredoxin] + acetyl-CoA + CO2 + H(+)
- PorD, Pyruvate:ferredoxin oxidoreductase or related 2-oxoacid:ferredoxin oxidoreductase, delta subunit (COG1144; EC 1.2.7.1): OW730_RS13285 (WP_271224538.1, 100 aa)
  2 oxidized [2Fe-2S]-[ferredoxin] + pyruvate + CoA = 2 reduced [2Fe-2S]-[ferredoxin] + acetyl-CoA + CO2 + H(+)
- PflD, Pyruvate-formate lyase (COG1882; EC 2.3.1.54): OW730_RS00705 (WP_271227259.1, 748 aa), OW730_RS15950 (WP_271225043.1, 786 aa), OW730_RS24055 (WP_271229624.1, 748 aa)
  formate + acetyl-CoA = pyruvate + CoA
Not found in this genome: AcoB (COG0022), AcoA (COG1071), AceE (COG2609), PDC1 (COG3961)

Pathway or system: Pyruvate oxidation.
